Formaldehyde degradation in Caballeronia hypogeia

Class: One-carbon metabolism. Proteins placed by automatic annotation (unreviewed entries).

Sub-pathway: formate from formaldehyde (H(4)MPT route)
Step 3 of 5: methenyltetrahydromethanopterin cyclohydrolase (EC 3.5.4.27). Genes: mch (AWB79_07563, A0A158DU52)
  5,10-methenyl-5,6,7,8-tetrahydromethanopterin + H2O = N(5)-formyl-5,6,7,8-tetrahydromethanopterin + H(+) [RHEA:19053]
Step 4 of 5: formylmethanofuran--tetrahydromethanopterin N-formyltransferase (EC 2.3.1.101). Genes: fhcD (AWB79_03702, A0A158BJF6)
  N-formylmethanofuran + 5,6,7,8-tetrahydromethanopterin + H(+) = N(5)-formyl-5,6,7,8-tetrahydromethanopterin + methanofuran [RHEA:18061]
